ATP-dependent chromatin remodeling - Arachis ipaensis
KEGG pathway aip03082
Organism: Arachis ipaensis (Eukaryotes > Plants > Eudicots > Pea family)
Derived from the reference map by orthology, which does not show that the pathway is active here.
Class: Genetic Information Processing > Chromosome

Genes
* 107638307: ISWI chromatin-remodeling complex ATPase CHR11 isoform X1 [K11654; EC 5.6.2.-]
* 107608874: LOW QUALITY PROTEIN: ISWI chromatin-remodeling complex ATPase CHR11-like [K11654; EC 5.6.2.-]
* NF-YB11 (107629334): DNA polymerase epsilon subunit 3 [K02326; EC 2.7.7.7]
* 107643056: WD-40 repeat-containing protein MSI4 isoform X1 [K10752]
* 107611858: WD-40 repeat-containing protein MSI4-like [K10752]
* 107630376: WD-40 repeat-containing protein MSI4 [K10752]
* MSI1 (107631507): WD-40 repeat-containing protein MSI1 [K10752]
* MSI3 (107628783): WD-40 repeat-containing protein MSI3 [K10752]
* 107648625: uncharacterized protein LOC107648625 isoform X1 [K11642; EC 5.6.2.-]
* PKL (107622407): CHD3-type chromatin-remodeling factor PICKLE [K11643; EC 5.6.2.-]
* 107608060: histone deacetylase 6-like [K06067; EC 3.5.1.98]
* HDA9 (107629313): histone deacetylase 9 isoform X1 [K06067; EC 3.5.1.98]
* 107631836: histone deacetylase 6 isoform X1 [K06067; EC 3.5.1.98]
* BRM (107621516): ATP-dependent helicase BRM [K11647; EC 5.6.2.-]
* BSH (107635646): chromatin structure-remodeling complex protein BSH isoform X1 [K11648]
* CHB3 (107628899): SWI/SNF complex subunit SWI3D [K11649]
* SWI3A (107613565): SWI/SNF complex subunit SWI3A [K11649]
* SWI3C (107606032): SWI/SNF complex subunit SWI3C [K11649]
* SWI3B (107609579): LOW QUALITY PROTEIN: SWI/SNF complex subunit SWI3B [K11649]
* CHC1 (107623298): SWI/SNF complex component SNF12 homolog [K11650]
* 107631613: SWI/SNF complex component SNF12 homolog [K11650]
* 110269189: LOW QUALITY PROTEIN: SWI/SNF complex component SNF12 homolog [K11650]
* 107618289: actin-related protein 4 [K11340]
* 107630318: actin-related protein 4 isoform X1 [K11340]
* 107619104: uncharacterized protein LOC107619104 isoform X1 [K22184]
* 107646245: uncharacterized protein LOC107646245 [K22184]
* 107609642: uncharacterized protein LOC107609642 [K22184]
* 107644144: uncharacterized protein LOC107644144 [K22184]
* 110269167: bromodomain-containing protein 2-like [K22184]
* 107645509: DNA helicase INO80 isoform X1 [K11665; EC 5.6.2.-]
* 107625421: DNA helicase INO80 isoform X1 [K11665; EC 5.6.2.-]
* 107605222: chromatin-remodeling complex subunit ies6 [K11667]
* 107612901: uncharacterized protein LOC107612901 [K11671]
* 107618334: ubiquitin carboxyl-terminal hydrolase 2 [K05610; EC 3.4.19.12]
* 107635125: ubiquitin carboxyl-terminal hydrolase 2 [K05610; EC 3.4.19.12]
* RIN1 (107614842): ruvB-like protein 1 [K04499; EC 5.6.2.4]
* 107609337: ruvB-like 2 [K11338; EC 5.6.2.3]
* ARP5 (107631280): actin-related protein 5 [K11672]
* ARP9 (107618424): actin-related protein 9 [K11673]
* PIE1 (107617752): protein PHOTOPERIOD-INDEPENDENT EARLY FLOWERING 1 isoform X1 [K11661; EC 5.6.2.-]
* 107646051: SWR1-complex protein 4 isoform X1 [K11324]
* 107617862: SWR1-complex protein 4 [K11324]
* 107642953: transcription initiation factor TFIID subunit 14b [K11341]
* 107628797: transcription initiation factor TFIID subunit 14b isoform X1 [K11341]
* 110266952: transcription initiation factor TFIID subunit 14b-like [K11341]
* SWC2 (107632111): SWR1 complex subunit 2 isoform X2 [K11664]
* 107632846: histone H2A.6-like [K11251]
* 107624897: histone H2A variant 1 [K11251]
* 107624898: histone H2A variant 1 [K11251]
* 107630130: probable histone H2A.1 [K11251]
* 107630133: probable histone H2A.1 [K11251]
* 107629122: histone H2A [K11251]
* 107629123: histone H2A [K11251]
* 107605116: probable histone H2A variant 3 [K11251]
* 107616010: histone H2A.1-like [K11251]
* 107645863: histone H2AX [K11251]
* 107613623: histone H2A [K11251]
* 107622293: probable histone H2A variant 3 [K11251]
* 107623881: actin-related protein 6 [K11662]
* SEF (107644908): SWR1 complex subunit 6 [K11663]
* 107642954: transformation/transcription domain-associated protein [K08874]
* 107627237: protein MRG1 isoform X1 [K11339]
* 107606389: protein MRG2 [K11339]
* 107635724: enhancer of polycomb homolog 2 [K11322]
* 107632716: enhancer of polycomb homolog 2 [K11322]
* 107605179: chromatin modification-related protein MEAF6 [K11344]
* 107625048: chromatin modification-related protein MEAF6 isoform X1 [K11344]
